DPH2: predicted functional interactions
Reactome functional interaction network. Organism: Homo sapiens.

DPH2 has a predicted functional interaction (classifier score) with DPH5 (0.92).